A KEGG organism pathway
Organism: Candidatus Nitrosocosmicus franklandianus (Prokaryotes > Archaea > Nitrososphaerota > Nitrosocosmicus)
Projected from a reference pathway through KEGG orthologs, so not all of it need apply to this organism.

## Reaction sequence 1 (genes listed for only part of it)
1) 3-Methyl-2-oxobutanoic acid => 2-Dehydropantoate. 5,10-Methylenetetrahydrofolate + 3-Methyl-2-oxobutanoic acid + H2O <=> Tetrahydrofolate + 2-Dehydropantoate (R01226, EC 2.1.2.11). Catalysed by 3-methyl-2-oxobutanoate hydroxymethyltransferase: panB (NFRAN_2677).
2) 2-Dehydropantoate <=> (R)-Pantoate. Reaction R02472. No gene is listed for this step.
3) (R)-Pantoate => (R)-4-Phosphopantoate. ATP + (R)-Pantoate <=> ADP + (R)-4-Phosphopantoate (R09378, EC 2.7.1.169). Catalysed by pantoate kinase: NFRAN_2675.
4) (R)-4-Phosphopantoate => D-4'-Phosphopantothenate. ATP + (R)-4-Phosphopantoate + beta-Alanine <=> AMP + Diphosphate + D-4'-Phosphopantothenate (R09379, EC 6.3.2.36). Catalysed by 4-phosphopantoate---beta-alanine ligase: NFRAN_2676.
5) D-4'-Phosphopantothenate => (R)-4'-Phosphopantothenoyl-L-cysteine. CTP + D-4'-Phosphopantothenate + L-Cysteine <=> CMP + Diphosphate + (R)-4'-Phosphopantothenoyl-L-cysteine (R04231, EC 6.3.2.5). Catalysed by phosphopantothenoylcysteine decarboxylase / phosphopantothenate---cysteine ligase: coaBC (NFRAN_2678).
6) (R)-4'-Phosphopantothenoyl-L-cysteine => Pantetheine 4'-phosphate. (R)-4'-Phosphopantothenoyl-L-cysteine <=> Pantetheine 4'-phosphate + CO2 (R03269, EC 4.1.1.36). Catalysed by phosphopantothenoylcysteine decarboxylase / phosphopantothenate---cysteine ligase: coaBC.
7) Pantetheine 4'-phosphate <=> Dephospho-CoA. ATP + Pantetheine 4'-phosphate <=> Diphosphate + Dephospho-CoA (R03035, EC 2.7.7.3). Catalysed by pantetheine-phosphate adenylyltransferase: coaD (NFRAN_0460).
8) Dephospho-CoA => CoA. GTP + Dephospho-CoA <=> GDP + CoA (R12608, EC 2.7.1.237). Catalysed by GTP-dependent dephospho-CoA kinase: NFRAN_2364.

## Further reactions
- L-Valine <=> 3-Methyl-2-oxobutanoic acid. L-Valine + 2-Oxoglutarate <=> 3-Methyl-2-oxobutanoic acid + L-Glutamate (R01214, EC 2.6.1.42). Catalysed by branched-chain amino acid aminotransferase: ilvE (NFRAN_0772), ilvE (NFRAN_1912).
- Pyruvate => (S)-2-Acetolactate. (S)-2-Acetolactate + CO2 <=> 2 Pyruvate (R00226, EC 2.2.1.6). Catalysed by acetolactate synthase I/II/III large subunit: alsS (NFRAN_0463), ilvB (NFRAN_3094); acetolactate synthase I/III small subunit: ilvH (NFRAN_3095).
- (S)-2-Acetolactate => (R)-2,3-Dihydroxy-3-methylbutanoate. (R)-2,3-Dihydroxy-3-methylbutanoate + NADP+ <=> (S)-2-Acetolactate + NADPH + H+ (R04439, EC 1.1.1.86). Catalysed by ketol-acid reductoisomerase: ilvC (NFRAN_0116).
- (R)-2,3-Dihydroxy-3-methylbutanoate => 3-Methyl-2-oxobutanoic acid. (R)-2,3-Dihydroxy-3-methylbutanoate <=> 3-Methyl-2-oxobutanoic acid + H2O (R04441, EC 4.2.1.9). Catalysed by dihydroxy-acid dehydratase: ilvD (NFRAN_3187).
- 5,6-Dihydrouracil => 3-Ureidopropionate. 5,6-Dihydrouracil + H2O <=> 3-Ureidopropionate (R02269, EC 3.5.2.2). Catalysed by dihydropyrimidinase: lhyD (NFRAN_2345).

Name of this pathway: Pantothenate and CoA biosynthesis - Candidatus Nitrosocosmicus franklandianus
KEGG pathway nfn00770
Class: Metabolism > Metabolism of cofactors and vitamins

## Modules complete in this genome
- Valine/isoleucine biosynthesis, pyruvate => valine / 2-oxobutanoate => isoleucine (M00019)
